Gluconeogenesis in Streptantibioticus cattleyicolor NRRL 8057 = DSM 46488

Class: Carbohydrate biosynthesis. Proteins placed by automatic annotation (unreviewed entries).

Member: phosphoenolpyruvate carboxykinase (GTP) (EC 4.1.1.32). Genes: pckG (SCATT_38510, F8K2D0)
  oxaloacetate + GTP = phosphoenolpyruvate + GDP + CO2 [RHEA:10388]
Member: fructose-bisphosphatase (EC 3.1.3.11). Genes: SCATT_39010 (F8K517)
  beta-D-fructose 1,6-bisphosphate + H2O = beta-D-fructose 6-phosphate + phosphate [RHEA:11064]
Member: glucose-6-phosphate isomerase (EC 5.3.1.9). Genes: pgi (SCATT_23160, F8K0P9)
  alpha-D-glucose 6-phosphate = beta-D-fructose 6-phosphate [RHEA:11816]
Member: triose-phosphate isomerase (EC 5.3.1.1). Genes: tpiA (SCATT_10990, F8JYZ6)
  D-glyceraldehyde 3-phosphate = dihydroxyacetone phosphate [RHEA:18585]
